Type II secretion/Type IV pili in Pseudomonas syringae pv. syringae B728a

Genome GCF_000012245.1 (Gammaproteobacteria); 20 of 27 orthologous groups present.

- FimT, Type IV pilus assembly protein FimT or FimU (COG4970): PSYR_RS03705 (WP_011266582.1, 166 aa), PSYR_RS03710 (WP_003403528.1, 157 aa), PSYR_RS16280 (WP_003411575.1, 144 aa)
- GspD, Type II/type III secretion systems/type IV pilus secretin GspD/PulD/PilQ/YscC/InvG/EscC/HrcC,GspD/ SctC family (COG1450): PSYR_RS06225 (WP_011266883.1, 700 aa), PSYR_RS07885 (WP_011267069.1, 578 aa), PSYR_RS16245 (WP_011268249.1, 776 aa)
- GspE, Type II secretion system/type IV pilus assembly ATPase GspE/PulE/PilB (COG2804): PSYR_RS01270 (WP_011266274.1, 594 aa), PSYR_RS04135 (WP_011266636.1, 564 aa), PSYR_RS07855 (WP_003425013.1, 310 aa), PSYR_RS07870 (WP_011267067.1, 543 aa), PSYR_RS16295 (WP_024639652.1, 574 aa)
- GspF, Type II secretion system/type IV pilus membrane platform protein GspF/PulF/PilC (COG1459): PSYR_RS04130 (WP_011266635.1, 405 aa), PSYR_RS07865 (WP_011267066.1, 363 aa), PSYR_RS16290 (WP_003417566.1, 400 aa)
- GspL, Type II secretion system/type IV pilus alignment protein GspL/PulL/PilM (COG4972): PSYR_RS02095 (WP_003403040.1, 354 aa), PSYR_RS16260 (WP_011268250.1, 364 aa)
- GspM, Type II secretion system/type IV pilus alignment protein GspM/PulM/PilN (COG3166): PSYR_RS02100 (WP_003403038.1, 191 aa), PSYR_RS16260 (WP_011268250.1, 364 aa)
- GspO, Type II secretion system/type IV prepilin peptidase GspO/PulO/PilD (COG1989): PSYR_RS04125 (WP_011266634.1, 290 aa)
- GspO, Type II secretion system/type IV prepilin peptidase GspO/PulO/PilD (COG2165): PSYR_RS12030 (WP_011267589.1, 131 aa), PSYR_RS16275 (WP_011268251.1, 123 aa), PSYR_RS16285 (WP_003317918.1, 143 aa)
- ComE, Type II secretion system/DNA uptake membrane channel ComE/HofQ (COG4796): PSYR_RS02115 (WP_164920435.1, 701 aa)
- PilO, Type II secretion system/type IV pilus alignment protein PilO (COG3167): PSYR_RS02105 (WP_003403037.1, 207 aa)
- FimV, Type IV pilus assembly protein FimV (COG3170): PSYR_RS08645 (WP_011267157.1, 948 aa), PSYR_RS19325 (WP_011268620.1, 737 aa)
- PilA, Type IV pilus major pilin PilA (COG4969): PSYR_RS04140 (WP_011266637.1, 139 aa)
- PilE, Type IV pilus minor pilin/pseudopilin PilE (COG4968): PSYR_RS03735 (WP_011266587.1, 133 aa)
- PilF, Type IV pilus assembly pilotin PilF, contains TPR repeats (COG3063): PSYR_RS06465 (WP_003409116.1, 252 aa)
- PilJ, PilJ domain of type IV pilus chemoreceptor PilJ (COG6004): PSYR_RS02540 (WP_011266434.1, 680 aa)
- PilT, Type IV pilus retraction ATPase PilT/PilU (COG2805): PSYR_RS02470 (WP_003404551.1, 344 aa)
- PilV, Type IV pilus minor pilin/pseudopilin PilV (COG4967): PSYR_RS03715 (WP_011266583.1, 171 aa)
- PilW, Type IV pilus minor pilin/pseudopilin PilW (COG4966): PSYR_RS03720 (WP_011266584.1, 235 aa)
- PilX, Type IV pilus assembly protein PilX (COG4726): PSYR_RS03725 (WP_011266585.1, 164 aa)
- PilY1, Type IV pilus tip-associated adhesin PilY1 (COG3419): PSYR_RS03730 (WP_011266586.1, 1069 aa)
Not found in this genome: EpsS (COG6003), GspC (COG3031), GspN (COG6001), GspS (COG6002), PulJ (COG4795), PilX2 (COG6006), PilY2 (COG6005)
